L-leucine biosynthesis in Gordonia araii NBRC 100433

Class: Amino-acid biosynthesis. Proteins placed by automatic annotation (unreviewed entries).

Sub-pathway: L-leucine from 3-methyl-2-oxobutanoate
Step 1 of 4: 2-isopropylmalate synthase (EC 2.3.3.13). Genes: leuA (GOARA_031_00200, G7H020)
  3-methyl-2-oxobutanoate + acetyl-CoA + H2O = (2S)-2-isopropylmalate + CoA + H(+) [RHEA:21524]
Step 2 of 4: 3-isopropylmalate dehydratase (EC 4.2.1.33). Genes: leuC (GOARA_061_01600, G7H4E5), leuD (GOARA_061_01610, G7H4E6)
  (2R,3S)-3-isopropylmalate = (2S)-2-isopropylmalate [RHEA:32287]
Step 3 of 4: 3-isopropylmalate dehydrogenase (EC 1.1.1.85). Genes: leuB (GOARA_061_01450, G7H4D0)
  (2R,3S)-3-isopropylmalate + NAD(+) = 4-methyl-2-oxopentanoate + CO2 + NADH [RHEA:32271]
Step 4 of 4: branched-chain-amino-acid transaminase (EC 2.6.1.42). Genes: ilvE (GOARA_089_00040, G7H7J7)
  L-valine + 2-oxoglutarate = 3-methyl-2-oxobutanoate + L-glutamate [RHEA:24813]
  L-leucine + 2-oxoglutarate = 4-methyl-2-oxopentanoate + L-glutamate [RHEA:18321]
  L-isoleucine + 2-oxoglutarate = (S)-3-methyl-2-oxopentanoate + L-glutamate [RHEA:24801]
